Pantothenate and CoA biosynthesis - Sphingomonas suaedae
KEGG pathway ssua00770
Organism: Sphingomonas suaedae (Prokaryotes > Bacteria > Alphaproteobacteria > Sphingomonas)
Projected from a reference pathway through KEGG orthologs, so not all of it need apply to this organism.
Class: Metabolism > Metabolism of cofactors and vitamins

[Coenzyme A biosynthesis, pantothenate => CoA (module M00120, complete in this genome)]
(1) Pantothenate => D-4'-Phosphopantothenate. ATP + Pantothenate <=> ADP + D-4'-Phosphopantothenate (R03018, EC 2.7.1.33). Catalysed by type III pantothenate kinase: FPZ54_19575.
(2) D-4'-Phosphopantothenate => (R)-4'-Phosphopantothenoyl-L-cysteine. CTP + D-4'-Phosphopantothenate + L-Cysteine <=> CMP + Diphosphate + (R)-4'-Phosphopantothenoyl-L-cysteine (R04231, EC 6.3.2.5). Catalysed by phosphopantothenoylcysteine decarboxylase / phosphopantothenate---cysteine ligase: coaBC (FPZ54_19660).
(3) (R)-4'-Phosphopantothenoyl-L-cysteine => Pantetheine 4'-phosphate. (R)-4'-Phosphopantothenoyl-L-cysteine <=> Pantetheine 4'-phosphate + CO2 (R03269, EC 4.1.1.36). Catalysed by phosphopantothenoylcysteine decarboxylase / phosphopantothenate---cysteine ligase: coaBC.
(4) Pantetheine 4'-phosphate <=> Dephospho-CoA. ATP + Pantetheine 4'-phosphate <=> Diphosphate + Dephospho-CoA (R03035, EC 2.7.7.3). Catalysed by pantetheine-phosphate adenylyltransferase: coaD (FPZ54_08465).
(5) Dephospho-CoA => CoA. ATP + Dephospho-CoA <=> ADP + CoA (R00130, EC 2.7.1.24). Catalysed by dephospho-CoA kinase: coaE (FPZ54_14585).

[Pantothenate biosynthesis, valine/L-aspartate => pantothenate (module M00119, partly present)]
(1) L-Valine <=> 3-Methyl-2-oxobutanoic acid. L-Valine + 2-Oxoglutarate <=> 3-Methyl-2-oxobutanoic acid + L-Glutamate (R01214, EC 2.6.1.42). Catalysed by branched-chain amino acid aminotransferase: FPZ54_06280.
(2) 3-Methyl-2-oxobutanoic acid => 2-Dehydropantoate. 5,10-Methylenetetrahydrofolate + 3-Methyl-2-oxobutanoic acid + H2O <=> Tetrahydrofolate + 2-Dehydropantoate (R01226, EC 2.1.2.11). Catalysed by 3-methyl-2-oxobutanoate hydroxymethyltransferase: panB (FPZ54_04230).
(3) 2-Dehydropantoate <=> (R)-Pantoate. Reaction R02472. No gene is listed for this step.
(4) New starting compound: L-Aspartate => beta-Alanine. Reaction R00489. No gene is listed for this step.
(5) (R)-Pantoate + beta-Alanine => Pantothenate. ATP + (R)-Pantoate + beta-Alanine <=> AMP + Diphosphate + Pantothenate (R02473, EC 6.3.2.1). Catalysed by pantoate--beta-alanine ligase: FPZ54_17195.

[Further reactions]
3-Aminopropanal => beta-Alanine. 3-Aminopropanal + NAD+ + H2O <=> beta-Alanine + NADH + H+ (R00904, EC 1.2.1.3). Catalysed by aldehyde dehydrogenase (NAD+): FPZ54_07970, FPZ54_18035.
Pantetheine 4'-phosphate <=> Dephospho-CoA. Dephospho-CoA + H2O <=> Pantetheine 4'-phosphate + AMP (R03036, EC 3.6.1.9). Catalysed by nucleoside triphosphate diphosphatase: mazG (FPZ54_04620).
CoA + Apo-[acyl-carrier protein] => Acyl-carrier protein + Adenosine 3',5'-bisphosphate. CoA + Apo-[acyl-carrier protein] <=> Adenosine 3',5'-bisphosphate + Acyl-carrier protein (R01625, EC 2.7.8.7). Catalysed by holo-[acyl-carrier protein] synthase: FPZ54_15205.
Pyruvate => (S)-2-Acetolactate. (S)-2-Acetolactate + CO2 <=> 2 Pyruvate (R00226, EC 2.2.1.6). Catalysed by acetolactate synthase I/II/III large subunit: FPZ54_02200, FPZ54_04345; acetolactate synthase I/III small subunit: ilvN (FPZ54_02195).
(S)-2-Acetolactate => (R)-2,3-Dihydroxy-3-methylbutanoate. (R)-2,3-Dihydroxy-3-methylbutanoate + NADP+ <=> (S)-2-Acetolactate + NADPH + H+ (R04439, EC 1.1.1.86). Catalysed by ketol-acid reductoisomerase: ilvC (FPZ54_02190).
Pantetheine => Pantetheine 4'-phosphate. ATP + Pantetheine <=> ADP + Pantetheine 4'-phosphate (R02971, EC 2.7.1.33). Catalysed by type III pantothenate kinase: FPZ54_19575.
N-((R)-Pantothenoyl)-L-cysteine => (R)-4'-Phosphopantothenoyl-L-cysteine. ATP + N-((R)-Pantothenoyl)-L-cysteine <=> ADP + (R)-4'-Phosphopantothenoyl-L-cysteine (R04391, EC 2.7.1.33). Catalysed by type III pantothenate kinase: FPZ54_19575.

[Modules complete in this genome]
Coenzyme A biosynthesis, pantothenate => CoA (M00120)
